# Pantothenate and CoA biosynthesis - Pandoraea fibrosis
KEGG pathway pfib00770
Organism: Pandoraea fibrosis (Prokaryotes > Bacteria > Betaproteobacteria > Pandoraea)
Derived from the reference map by orthology, which does not show that the pathway is active here.
Class: Metabolism > Metabolism of cofactors and vitamins

Pantothenate biosynthesis, valine/L-aspartate => pantothenate (module M00119, complete in this genome):
1. L-Valine <=> 3-Methyl-2-oxobutanoic acid. L-Valine + 2-Oxoglutarate <=> 3-Methyl-2-oxobutanoic acid + L-Glutamate (R01214, EC 2.6.1.42). Catalysed by branched-chain amino acid aminotransferase: PI93_002995.
2. 3-Methyl-2-oxobutanoic acid => 2-Dehydropantoate. 5,10-Methylenetetrahydrofolate + 3-Methyl-2-oxobutanoic acid + H2O <=> Tetrahydrofolate + 2-Dehydropantoate (R01226, EC 2.1.2.11). Catalysed by 3-methyl-2-oxobutanoate hydroxymethyltransferase: panB (PI93_008430).
3. 2-Dehydropantoate <=> (R)-Pantoate. (R)-Pantoate + NADP+ <=> 2-Dehydropantoate + NADPH + H+ (R02472, EC 1.1.1.169). Catalysed by 2-dehydropantoate 2-reductase: PI93_004950, PI93_020050, PI93_000580.
4. New starting compound: L-Aspartate => beta-Alanine. L-Aspartate <=> beta-Alanine + CO2 (R00489, EC 4.1.1.11). Catalysed by aspartate 1-decarboxylase: PI93_021755.
5. (R)-Pantoate + beta-Alanine => Pantothenate. ATP + (R)-Pantoate + beta-Alanine <=> AMP + Diphosphate + Pantothenate (R02473, EC 6.3.2.1). Catalysed by pantoate--beta-alanine ligase: PI93_021750.

Coenzyme A biosynthesis, pantothenate => CoA (module M00120, complete in this genome):
1. Pantothenate => D-4'-Phosphopantothenate. ATP + Pantothenate <=> ADP + D-4'-Phosphopantothenate (R03018, EC 2.7.1.33). Catalysed by type III pantothenate kinase: PI93_002150.
2. D-4'-Phosphopantothenate => (R)-4'-Phosphopantothenoyl-L-cysteine. CTP + D-4'-Phosphopantothenate + L-Cysteine <=> CMP + Diphosphate + (R)-4'-Phosphopantothenoyl-L-cysteine (R04231, EC 6.3.2.5). Catalysed by phosphopantothenoylcysteine decarboxylase / phosphopantothenate---cysteine ligase: coaBC (PI93_008755).
3. (R)-4'-Phosphopantothenoyl-L-cysteine => Pantetheine 4'-phosphate. (R)-4'-Phosphopantothenoyl-L-cysteine <=> Pantetheine 4'-phosphate + CO2 (R03269, EC 4.1.1.36). Catalysed by phosphopantothenoylcysteine decarboxylase: PI93_024190; phosphopantothenoylcysteine decarboxylase / phosphopantothenate---cysteine ligase: coaBC.
4. Pantetheine 4'-phosphate <=> Dephospho-CoA. ATP + Pantetheine 4'-phosphate <=> Diphosphate + Dephospho-CoA (R03035, EC 2.7.7.3). Catalysed by pantetheine-phosphate adenylyltransferase: coaD (PI93_002585).
5. Dephospho-CoA => CoA. ATP + Dephospho-CoA <=> ADP + CoA (R00130, EC 2.7.1.24). Catalysed by dephospho-CoA kinase: PI93_006345.

Further reactions:
  3-Aminopropanal => beta-Alanine. 3-Aminopropanal + NAD+ + H2O <=> beta-Alanine + NADH + H+ (R00904, EC 1.2.1.3). Catalysed by aldehyde dehydrogenase (NAD+): PI93_021125, PI93_021620, PI93_004755, PI93_010870, PI93_016285.
  CoA + Apo-[acyl-carrier protein] => Acyl-carrier protein + Adenosine 3',5'-bisphosphate. CoA + Apo-[acyl-carrier protein] <=> Adenosine 3',5'-bisphosphate + Acyl-carrier protein (R01625, EC 2.7.8.7). Catalysed by holo-[acyl-carrier protein] synthase: PI93_007900.
  Pyruvate => (S)-2-Acetolactate. (S)-2-Acetolactate + CO2 <=> 2 Pyruvate (R00226, EC 2.2.1.6). Catalysed by acetolactate synthase I/II/III large subunit: PI93_020975, ilvB (PI93_014430), PI93_022260, PI93_020540, PI93_013070; acetolactate synthase I/III small subunit: ilvN (PI93_013075).
  (S)-2-Acetolactate => (R)-2,3-Dihydroxy-3-methylbutanoate. (R)-2,3-Dihydroxy-3-methylbutanoate + NADP+ <=> (S)-2-Acetolactate + NADPH + H+ (R04439, EC 1.1.1.86). Catalysed by ketol-acid reductoisomerase: ilvC (PI93_013080).
  (R)-2,3-Dihydroxy-3-methylbutanoate => 3-Methyl-2-oxobutanoic acid. (R)-2,3-Dihydroxy-3-methylbutanoate <=> 3-Methyl-2-oxobutanoic acid + H2O (R04441, EC 4.2.1.9). Catalysed by dihydroxy-acid dehydratase: ilvD (PI93_022040), ilvD (PI93_022045), PI93_012230.
  3-Ureidopropionate => beta-Alanine. 3-Ureidopropionate + H2O <=> beta-Alanine + CO2 + Ammonia (R00905, EC 3.5.1.6). Catalysed by beta-ureidopropionase / N-carbamoyl-L-amino-acid hydrolase: PI93_002945, PI93_003715, PI93_000720, PI93_019260, PI93_012520.
  Pantetheine => Pantetheine 4'-phosphate. ATP + Pantetheine <=> ADP + Pantetheine 4'-phosphate (R02971, EC 2.7.1.33). Catalysed by type III pantothenate kinase: PI93_002150.
  N-((R)-Pantothenoyl)-L-cysteine => (R)-4'-Phosphopantothenoyl-L-cysteine. ATP + N-((R)-Pantothenoyl)-L-cysteine <=> ADP + (R)-4'-Phosphopantothenoyl-L-cysteine (R04391, EC 2.7.1.33). Catalysed by type III pantothenate kinase: PI93_002150.

Modules complete in this genome:
  Valine/isoleucine biosynthesis, pyruvate => valine / 2-oxobutanoate => isoleucine (M00019)
  Pantothenate biosynthesis, valine/L-aspartate => pantothenate (M00119)
  Coenzyme A biosynthesis, pantothenate => CoA (M00120)
